Tyrosine, Tryptophan, and Phenylalanine Metabolism in Actinopolyspora righensis DSM 45501
Subsystem of EMBL GEMs Actinopolyspora righensis DSM 45501, a genome-scale metabolic model of Actinopolyspora righensis DSM 45501. It holds 19 reactions and 21 genes.
The model file names no subsystems; reactions are grouped by the subsystem or pathway that their identifiers have in BiGG, VMH, KEGG or MetaCyc, so a group may be only a fragment of its pathway.

1. 3-deoxy-D-arabino-heptulosonate 7-phosphate synthetase, EC 2.5.1.54
   D-Erythrose 4-phosphate + H2O + Phosphoenolpyruvate => 2-Dehydro-3-deoxy-D-arabino-heptonate 7-phosphate + Phosphate  (cytosol)
   Genes: WP_092979411.1

2. 3-dehydroquinate synthase, EC 4.2.3.4
   2-Dehydro-3-deoxy-D-arabino-heptonate 7-phosphate => 3-Dehydroquinate + Phosphate  (cytosol)
   Genes: WP_092974847.1 or WP_092981408.1

3. 3-dehydroquinate dehydratase, irreversible, EC 4.2.1.10
   3-Dehydroquinate => 3-Dehydroshikimate + H2O  (cytosol)
   Genes: WP_092981406.1

4. Shikimate dehydrogenase, EC 1.1.1.282
   3-Dehydroshikimate + H+ + NADPH <=> NADP+ + Shikimate  (cytosol)
   Genes: WP_092981434.1

5. Shikimate kinase, EC 2.7.1.71
   ATP + Shikimate => ADP + H+ + Shikimate 5-phosphate  (cytosol)
   Genes: WP_092981411.1

6. 3-phosphoshikimate 1-carboxyvinyltransferase, EC 2.5.1.19
   Phosphoenolpyruvate + Shikimate 5-phosphate <=> 5-O-(1-Carboxyvinyl)-3-phosphoshikimate + Phosphate  (cytosol)
   Genes: WP_092981675.1

7. Chorismate synthase, EC 4.2.3.5
   5-O-(1-Carboxyvinyl)-3-phosphoshikimate => Chorismate + Phosphate  (cytosol)
   Genes: WP_092981415.1

8. Anthranilate synthase, EC 4.1.3.27
   Chorismate + L-Glutamine => Anthranilate + L-Glutamate + H+ + Pyruvate  (cytosol)
   Genes: WP_092977536.1

9. Anthranilate phosphoribosyltransferase, EC 2.4.2.18
   Anthranilate + 5-Phospho-alpha-D-ribose 1-diphosphate => Diphosphate + N-(5-Phospho-D-ribosyl)anthranilate  (cytosol)
   Genes: WP_092979281.1

10. Phosphoribosylanthranilate isomerase (irreversible), EC 5.3.1.24
   N-(5-Phospho-D-ribosyl)anthranilate => 1-(2-Carboxyphenylamino)-1-deoxy-D-ribulose 5-phosphate  (cytosol)
   Genes: WP_092977541.1

11. Indole-3-glycerol-phosphate synthase, EC 4.1.1.48
   1-(2-Carboxyphenylamino)-1-deoxy-D-ribulose 5-phosphate + H+ => C'-(3-Indolyl)-glycerol 3-phosphate + CO2 + H2O  (cytosol)
   Genes: WP_092924680.1

12. Tryptophan synthase (indoleglycerol phosphate), EC 4.2.1.20
   C'-(3-Indolyl)-glycerol 3-phosphate + L-Serine => Glyceraldehyde 3-phosphate + H2O + L-Tryptophan  (cytosol)
   Genes: WP_092977530.1 and WP_092977532.1

13. Tryptophan synthase (indoleglycerol phosphate), EC 4.2.1.20
   C'-(3-Indolyl)-glycerol 3-phosphate => Glyceraldehyde 3-phosphate + Indole  (cytosol)
   Genes: WP_092977530.1 and WP_092977532.1

14. Tryptophan synthase (indole), EC 4.2.1.20
   Indole + L-Serine => H2O + L-Tryptophan  (cytosol)
   Genes: WP_092977530.1 and WP_092977532.1

15. Phenylalanine transaminase, EC 2.6.1.9
   2-Oxoglutarate + L-Phenylalanine <=> L-Glutamate + Phenylpyruvate  (cytosol)
   Genes: WP_092976587.1 or WP_092977215.1 or WP_092978159.1 or WP_092978431.1 or WP_092981814.1

16. Tyrosine transaminase, EC 2.6.1.1, 2.6.1.5, 2.6.1.57
   2-Oxoglutarate + L-Tyrosine <=> 3-(4-Hydroxyphenyl)pyruvate + L-Glutamate  (cytosol)
   Genes: WP_092976587.1 or WP_092977215.1 or WP_092978431.1

17. Chorismate mutase, EC 5.4.99.5
   Chorismate => Prephenate  (cytosol)

18. Prephenate dehydrogenase, EC 1.3.1.12
   NAD+ + Prephenate => 3-(4-Hydroxyphenyl)pyruvate + CO2 + NADH  (cytosol)
   Genes: WP_092980418.1

19. Prephenate dehydratase, EC 4.2.1.91
   H+ + Prephenate => CO2 + H2O + Phenylpyruvate  (cytosol)
   Genes: WP_092977951.1

Genes: WP_092979281.1, WP_092977536.1, WP_092981415.1, WP_092979411.1, WP_092974847.1, WP_092981408.1, WP_092981406.1, WP_092924680.1, WP_092976587.1, WP_092977215.1, WP_092978159.1, WP_092978431.1, WP_092981814.1, WP_092980418.1, WP_092977951.1, WP_092977541.1, WP_092981675.1, WP_092981434.1, WP_092981411.1, WP_092977530.1, WP_092977532.1